Organism: Spermophilus dauricus. Proteins placed by automatic annotation (unreviewed entries).

Sub-pathway: L-homocysteine from S-adenosyl-L-homocysteine
Step 1 of 1: adenosylhomocysteinase (EC 3.13.2.1). Genes: ENSSDAG00000012144.1 (A0A8C9PS31), ENSSDAG00000013056.1 (A0A8C9PY23), ENSSDAG00000019766.1 (A0A8C9QGQ1)
  S-adenosyl-L-homocysteine + H2O = L-homocysteine + adenosine [RHEA:21708]

Pathway: L-homocysteine biosynthesis (amino-acid biosynthesis) in Spermophilus dauricus.
